Peroxisome - Dokdonella koreensis
KEGG pathway dko04146
Organism: Dokdonella koreensis (Prokaryotes > Bacteria > other Gammaproteobacteria > Dokdonella)
Derived from the reference map by orthology, which does not show that the pathway is active here.
Class: Cellular Processes > Transport and catabolism

Peroxisomes are essential organelles that play a key role in redox signalling and lipid homeostasis. They contribute to many crucial metabolic processes such as fatty acid oxidation, biosynthesis of ether lipids and free radical detoxification. The biogenesis of peroxisomes starts with the early peroxins PEX3, PEX16 and PEX19 and proceeds via several steps. The import of membrane proteins into peroxisomes needs PEX19 for recognition, targeting and insertion via docking at PEX3. Matrix proteins in the cytosol are recognized by peroxisomal targeting signals (PTS) and transported to the docking complex at the peroxisomal membrane. Peroxisomes' deficiencies lead to severe and often fatal inherited peroxisomal disorders (PD). PDs are usually classified in two groups. The first group is disorders of peroxisome biogenesis which include Zellweger syndrome, and the second group is single peroxisomal enzyme deficiencies.

Genes
- I596_1146: AMP-dependent synthetase and ligase [K01897; EC 6.2.1.3]
- I596_1636: Long-chain-fatty-acid-CoA ligase [K01897; EC 6.2.1.3]
- I596_3324: Zn-finger containing NTP pyrophosphohydrolase [K03426; EC 3.6.1.22]
- I596_1563: Alanine-glyoxylate aminotransferase apoenzyme [K00830; EC 2.6.1.44, 2.6.1.45, 2.6.1.51]
- I596_3302: Isocitrate dehydrogenase [K00031; EC 1.1.1.42]
- I596_1915: Hydroxymethylglutaryl-CoA lyase [K01640; EC 4.1.3.4]
- I596_2211: Hydroxymethylglutaryl-CoA lyase [K01640; EC 4.1.3.4]
- I596_186: Catalase [K03781; EC 1.11.1.6]
- I596_2307: Catalase [K03781; EC 1.11.1.6]
- I596_1888: superoxide dismutase [K04565; EC 1.15.1.1]
- I596_1163: Superoxide dismutase [K04564; EC 1.15.1.1]
- I596_3024: Superoxide dismutase [K04564; EC 1.15.1.1]
